Carbamoyl phosphate degradation in Caloranaerobacter azorensis DSM 13643

Class: Metabolic intermediate metabolism. Proteins placed by automatic annotation (unreviewed entries).

Sub-pathway: CO(2) and NH(3) from carbamoyl phosphate
Step 1 of 1: carbamate kinase (EC 2.7.2.2). Genes: SAMN02745135_00167 (A0A1M5RFE7)
  hydrogencarbonate + NH4(+) + ATP = carbamoyl phosphate + ADP + H2O + H(+) [RHEA:10152]
